Organism: Sequoiadendron giganteum
Source: MapMan bin assignment (PLAZA 5.0)

Genes assigned to this bin (3):
- SEGI_06157
- SEGI_11553
- SEGI_29105

MapMan bin: Solute transport > primary active transport > P-type ATPase superfamily > P5 family > P5-type cation-transporting ATPase (MIA)
Identifier: 24.1.2.5.1
Parent bin: Solute transport > primary active transport > P-type ATPase superfamily > P5 family
